Organism: Homo sapiens
Evidence: text mining, prediction, high-throughput screens or automatic expansion of pathway diagrams; not curated as such by hand

Text-mined or predicted regulation:
Transcription factors without a cited paper, each regulates transcription of [this gene product]: BRCA1 [ENCODE-proximal]; CTCF, E2F1, ETS1, FOXA1, GATA2, GATA3, HNF4A, PRDM14, SOX2, STAT1, TAL1 [PAZAR, DoRothEA confidence D]; ZBTB33 [ENCODE-proximal, HOCOMOCO, JASPAR, ReMap, DoRothEA confidence C]; ZNF766 [ReMap, DoRothEA confidence D]

Target: MMS22L
Identifier: Q6ZRQ5
Protein name: Protein MMS22-like